Organism: Arthrobacter cheniae. Proteins placed by automatic annotation (unreviewed entries).

Member: trehalose-phosphatase (EC 3.1.3.12). Genes: otsB (D6T63_15005, A0A3A5LYC8)
  alpha,alpha-trehalose 6-phosphate + H2O = alpha,alpha-trehalose + phosphate [RHEA:23420]
Other members. Genes: treZ (D6T63_00240, A0A3A5M5E4)

Pathway: trehalose biosynthesis (glycan biosynthesis) in Arthrobacter cheniae.
